LPS core biosynthesis in Litorimonas taeanensis

Class: Bacterial outer membrane biogenesis. Proteins placed by automatic annotation (unreviewed entries).

Member: lipid IVA 3-deoxy-D-manno-octulosonic acid transferase (EC 2.4.99.12). Genes: DES40_1888 (A0A420WDL3)
  lipid IVA (E. coli) + CMP-3-deoxy-beta-D-manno-octulosonate = alpha-Kdo-(2->6)-lipid IVA (E. coli) + CMP + H(+) [RHEA:28066]
